One subsystem of EMBL GEMs Maribacter arcticus DSM 23546, a genome-scale metabolic model of Maribacter arcticus DSM 23546: 6 reactions and 2 genes.
The model file names no subsystems; reactions are grouped by the subsystem or pathway that their identifiers have in BiGG, VMH, KEGG or MetaCyc, so a group may be only a fragment of its pathway.

1. Hydrolysis of galactomannan (extracellular)
   149 H2O + Galactomannan (n=600 repeat units mannose, alpha-1,4 man) => 150 Galactomannan(n=4 repeat units mannose, alpha-1,4 man)  (extracellular space)
   Genes: WP_079511036.1

2. Hydrolysis of galactomannan (extracellular)
   99 H2O + Galactomannan (n=600 repeat units mannose, alpha-1,4 man) => 100 Galactomannan(n=6 repeat units mannose, alpha-1,4 man)  (extracellular space)
   Genes: WP_079511036.1

3. Hydrolysis of galactomannan (extracellular)
   124 H2O + Galactomannan (n=600 repeat units mannose, alpha-1,4 man) => 75 Galactomannan(n=4 repeat units mannose, alpha-1,4 man) + 50 Galactomannan(n=6 repeat units mannose, alpha-1,4 man)  (extracellular space)
   Genes: WP_079511036.1

4. Hydrolysis of glucomannan (extracellular)
   149 H2O + Glucomannan (n=600 repeat units, glc beta-1,4 man) => 150 Glucomannan (n=4 repeat units, glc beta-1,4 man)  (extracellular space)
   Genes: WP_079511036.1 and WP_079513417.1

5. Hydrolysis of glucomannan (extracellular)
   99 H2O + Glucomannan (n=600 repeat units, glc beta-1,4 man) => 100 Glucomannan (n=6 repeat units, glc beta-1,4 man)  (extracellular space)
   Genes: WP_079511036.1 and WP_079513417.1

6. Hydrolysis of glucomannan (extracellular)
   124 H2O + Glucomannan (n=600 repeat units, glc beta-1,4 man) => 75 Glucomannan (n=4 repeat units, glc beta-1,4 man) + 50 Glucomannan (n=6 repeat units, glc beta-1,4 man)  (extracellular space)
   Genes: WP_079511036.1 and WP_079513417.1

Subsystem: Mannan Metabolism